Organism: Setaria italica
Source: MapMan bin assignment (PLAZA 5.0)

Piccolo module (6):
Seita.1G289900, Seita.2G161400, Seita.2G398400, Seita.6G116800, Seita.9G092800, Seita.9G543200

Assembly platform (3):
Seita.3G121600 Seita.2G412100 Seita.5G259200

TINTIN module (2):
Seita.1G129400, Seita.3G182100

Helicase component RVB (3):
Seita.2G232700 Seita.5G374000 Seita.2G368300

Module shared with complexes (4):
Seita.3G163600, Seita.4G026600, Seita.9G536000, Seita.9G571700

MapMan bin: Chromatin organisation > post-translational histone modification > histone acetylation > NuA4 histone acetyltransferase complex
Identifier: 12.3.1.1
Parent bin: Chromatin organisation > post-translational histone modification > histone acetylation
Child terms with annotated genes: Chromatin organisation > post-translational histone modification > histone acetylation > NuA4 histone acetyltransferase complex > Piccolo module (6); Chromatin organisation > post-translational histone modification > histone acetylation > NuA4 histone acetyltransferase complex > assembly platform (3); Chromatin organisation > post-translational histone modification > histone acetylation > NuA4 histone acetyltransferase complex > TINTIN module (2); Chromatin organisation > post-translational histone modification > histone acetylation > NuA4 histone acetyltransferase complex > helicase component RVB (3); Chromatin organisation > post-translational histone modification > histone acetylation > NuA4 histone acetyltransferase complex > module shared with NuA4/SWR1 complexes (4)
